Organism: Actinomyces ruminicola. Proteins placed by automatic annotation (unreviewed entries).

Sub-pathway: phenylpyruvate from prephenate
Step 1 of 1: prephenate dehydratase (EC 4.2.1.51). Genes: pheA (SAMN05216355_1294, A0A1H0FIE1)
  prephenate + H(+) = 3-phenylpyruvate + CO2 + H2O [RHEA:21648]

Pathway: L-phenylalanine biosynthesis (amino-acid biosynthesis) in Actinomyces ruminicola.
